One subsystem of ecModel_batch_improved (Yeast-Species-GEMs, ec_Schizosaccharomyces_pombe_GEM), a genome-scale metabolic model of Schizosaccharomyces pombe: 14 reactions and 13 genes.

reaction | equation | compartment | EC | gene rule | PMID
5-aminolevulinate synthase (No1) | H+ [mitochondrion] + L-glycine [mitochondrion] + succinyl-CoA [mitochondrion] + 0.00042215 prot_O14092 [cytoplasm] → 5-aminolevulinate [mitochondrion] + carbon dioxide [mitochondrion] + coenzyme A [mitochondrion] | several | - | HEM1_SCHPO | -
glutamyl-tRNA synthetase (No1) | ATP + L-glutamate + tRNA(Glu) + 7.69468e-05 prot_O13775 → AMP + diphosphate + Glu-tRNA(Glu) | cytoplasm | - | SYEC_SCHPO | -
glutamyl-tRNA synthetase (No1) | ATP [mitochondrion] + L-glutamate [mitochondrion] + tRNA(Glu) [mitochondrion] + 0.017361 prot_Q9HDX9 [cytoplasm] → AMP [mitochondrion] + diphosphate [mitochondrion] + Glu-tRNA(Glu) [mitochondrion] | several | - | SYEM_SCHPO | -
porphobilinogen synthase (No1) | 2 5-aminolevulinate + 1.7253e-05 prot_P78974 → H+ + 2 H2O + porphobilinogen | cytoplasm | - | HEM2_SCHPO | -
hydroxymethylbilane synthase (No1) | H2O + 4 porphobilinogen + 0.0044444 prot_Q09899 → 4 ammonium + preuroporphyrinogen | cytoplasm | - | HEM3_SCHPO | -
uroporphyrinogen-III synthase (No1) | preuroporphyrinogen + 3.1211e-07 prot_P87214 → H2O + uroporphyrinogen III | cytoplasm | - | HEM4_SCHPO | -
uroporphyrinogen decarboxylase (uroporphyrinogen III) (No1) | 4 H+ + uroporphyrinogen III + 0.00087627 prot_Q9USJ5 → 4 carbon dioxide + coproporphyrinogen III | cytoplasm | - | DCUP_SCHPO | -
coproporphyrinogen oxidase (O2 required) (No1) | coproporphyrinogen III + 2 H+ + oxygen + 0.01634 prot_Q9UTE2 → 2 carbon dioxide + 2 H2O + protoporphyrinogen | cytoplasm | - | HEM6_SCHPO | -
uroporphyrinogen methyltransferase (No1) | 2 S-adenosyl-L-methionine + uroporphyrinogen III + 7.3099e-06 prot_O74468 → H+ + precorrin-2 + 2 S-adenosyl-L-homocysteine | cytoplasm | - | SUMT_SCHPO | -
sirohydrochlorin dehydrogenase (No1) | NAD + precorrin-2 + 1.2022e-05 prot_O14172 → H+ + NADH + sirohydrochlorin | cytoplasm | - | MET8_SCHPO | -
sirohydrochlorin ferrochetalase (No1) | iron(2+) + sirohydrochlorin + 1.2022e-05 prot_O14172 → 3 H+ + siroheme | cytoplasm | - | MET8_SCHPO | -
protoporphyrinogen oxidase (No1) | 3 oxygen [mitochondrion] + 2 protoporphyrinogen [mitochondrion] + 4.6296e-05 prot_Q10062 [cytoplasm] → 6 H2O [mitochondrion] + 2 protoporphyrin [mitochondrion] | several | - | PPOX_SCHPO | -
ferrochelatase (No1) | iron(2+) [mitochondrion] + protoporphyrin [mitochondrion] + 0.00092593 prot_O59786 [cytoplasm] → ferroheme b [mitochondrion] + 2 H+ [mitochondrion] | several | - | HEMH_SCHPO | -
Heme O synthase (No1) | farnesyl diphosphate [mitochondrion] + ferroheme b [mitochondrion] + H2O [mitochondrion] + 8.4175e-05 prot_Q9Y7Y4 [cytoplasm] → diphosphate [mitochondrion] + heme o [mitochondrion] | several | - | COX10_SCHPO | -

Subsystem: Porphyrin and chlorophyll metabolism